Protein homeostasis > ubiquitin-proteasome system > 26S proteasome
Chara braunii, MapMan bin assignment (PLAZA 5.0)

Identifier: 19.2.5
Parent bin: Protein homeostasis > ubiquitin-proteasome system
Child terms with annotated genes: Protein homeostasis > ubiquitin-proteasome system > 26S proteasome > 20S core particle (15); Protein homeostasis > ubiquitin-proteasome system > 26S proteasome > 19S regulatory particle (17); Protein homeostasis > ubiquitin-proteasome system > 26S proteasome > regulation (1)

Protein homeostasis > ubiquitin-proteasome system > 26S proteasome > 20S core particle (15):
CBR_g23349, CBR_g4752, CBR_g50356, CBR_g21847, CBR_g39424, CBR_g34466, CBR_g23123, CBR_g54888, CBR_g50853, CBR_g55165, CBR_g38541, CBR_g31992, CBR_g5726, CBR_g8584, CBR_g55787

Protein homeostasis > ubiquitin-proteasome system > 26S proteasome > 19S regulatory particle (17):
CBR_g1021, CBR_g12752, CBR_g16934, CBR_g28055, CBR_g29366, CBR_g30306, CBR_g34243, CBR_g34730, CBR_g36847, CBR_g36857, CBR_g40799, CBR_g40800, CBR_g47107, CBR_g4871, CBR_g6594, CBR_g72635, CBR_g74691

Protein homeostasis > ubiquitin-proteasome system > 26S proteasome > regulation (1):
CBR_g46706
